Path2Models BMID000000142116: Citrate cycle (TCA cycle)
Organism: Thermoanaerobacterium saccharolyticum (strain DSM 8691 / JW/SL-YS485)
19 reactions and 27 genes.
The model assigns no subsystems; reactions are grouped by the KEGG pathway of their KEGG reaction, so a group may be only a fragment of its pathway. Arrows are two-way because the pipeline did not curate directions.

1. oxalosuccinate carboxy-lyase (2-oxoglutarate-forming) (MNXR5404_i), EC 1.1.1.41, 1.1.1.42, 4.1.1.-
   H(+) + oxalatosuccinate(3-) <-> CO(2) + 2-oxoglutarate  (intracellular)
   Genes: Tsac_0047

2. 2-oxoglutarate:ferredoxin oxidoreductase (decarboxylating) (MNXR3972_i), EC 1.2.7.3
   2 H(+) + CO(2) + 2 reduced ferredoxin + succinyl-CoA(5-) <-> CoA + 2 oxidized ferredoxin + 2-oxoglutarate  (intracellular)
   Genes: Tsac_0380 or Tsac_0381 or Tsac_1064 or Tsac_1065 or Tsac_1066 or Tsac_1067 or Tsac_2160 or Tsac_2161 or Tsac_2162 or Tsac_2163 or Tsac_2177 or Tsac_2178 or Tsac_2179 or Tsac_2180 or Tsac_2347

3. Isocitrate:NAD+ oxidoreductase (decarboxylating) (MNXR31728_i), EC 1.1.1.286, 1.1.1.41
   NAD(+) + isocitrate(3-) <-> NADH(2-) + CO(2) + 2-oxoglutarate  (intracellular)
   Genes: Tsac_0047

4. R00621 (MNXR59171_i), EC 1.2.4.2
   2 H(+) + 2-oxoglutarate + Thiamine diphosphate <-> CO(2) + 3-Carboxy-1-hydroxypropyl-ThPP  (intracellular)
   Genes: Tsac_0380 or Tsac_0381 or Tsac_1064 or Tsac_1065 or Tsac_1066 or Tsac_1067 or Tsac_2160 or Tsac_2161 or Tsac_2162 or Tsac_2163 or Tsac_2177 or Tsac_2178 or Tsac_2179 or Tsac_2180 or Tsac_2347

5. R03316 (MNXR59473_i), EC 1.2.4.2
   [Dihydrolipoyllysine-residue succinyltransferase] S-succinyldihydrolipoyllysine + Thiamine diphosphate <-> 3-Carboxy-1-hydroxypropyl-ThPP + Enzyme N6-(lipoyl)lysine  (intracellular)
   Genes: Tsac_0380 or Tsac_0381 or Tsac_1064 or Tsac_1065 or Tsac_1066 or Tsac_1067 or Tsac_2160 or Tsac_2161 or Tsac_2162 or Tsac_2163 or Tsac_2177 or Tsac_2178 or Tsac_2179 or Tsac_2180 or Tsac_2347

6. enzyme N6-(dihydrolipoyl)lysine:NAD+ oxidoreductase (MNXR60456_i), EC 1.8.1.4
   H(+) + NADH(2-) + Enzyme N6-(lipoyl)lysine <-> dihydrolipoylprotein + NAD(+)  (intracellular)
   Genes: Tsac_2347 or Tsac_0380 or Tsac_0381 or Tsac_1064 or Tsac_1065 or Tsac_1066 or Tsac_1067 or Tsac_2160 or Tsac_2161 or Tsac_2162 or Tsac_2163 or Tsac_2177 or Tsac_2178 or Tsac_2179 or Tsac_2180

7. succinyl-CoA:enzyme N6-(dihydrolipoyl)lysine S-succinyltransferase (MNXR15076_i), EC 2.3.1.61
   dihydrolipoylprotein + succinyl-CoA(5-) <-> CoA + [Dihydrolipoyllysine-residue succinyltransferase] S-succinyldihydrolipoyllysine  (intracellular)
   Genes: Tsac_0380 or Tsac_0381 or Tsac_1064 or Tsac_1065 or Tsac_1066 or Tsac_1067 or Tsac_2160 or Tsac_2161 or Tsac_2162 or Tsac_2163 or Tsac_2177 or Tsac_2178 or Tsac_2179 or Tsac_2180 or Tsac_2347

8. acetyl-CoA:enzyme N6-(dihydrolipoyl)lysine S-acetyltransferase (MNXR15075_i), EC 2.3.1.12
   dihydrolipoylprotein + acetyl-CoA(4-) <-> CoA + [Dihydrolipoyllysine-residue acetyltransferase] S-acetyldihydrolipoyllysine  (intracellular)
   Genes: Tsac_2347

9. R03270 (MNXR59470_i), EC 1.2.4.1
   H(+) + [Dihydrolipoyllysine-residue acetyltransferase] S-acetyldihydrolipoyllysine + Thiamine diphosphate <-> 2-Hydroxyethyl-ThPP + Enzyme N6-(lipoyl)lysine  (intracellular)
   Genes: Tsac_2347

10. pyruvate:thiamin diphosphate acetaldehydetransferase (decarboxylating) (MNXR59103_i), EC 1.2.4.1, 2.2.1.6, 4.1.1.1
   H(+) + H(+) + pyruvate + Thiamine diphosphate <-> CO(2) + 2-Hydroxyethyl-ThPP  (intracellular)
   Genes: Tsac_0563 or Tsac_0570 or Tsac_2347

11. ATP:oxaloacetate carboxy-lyase (transphosphorylating;phosphoenolpyruvate-forming) (MNXR4383_i), EC 4.1.1.49
   CO(2) + ADP + phosphoenolpyruvate <-> ATP + oxaloacetate  (intracellular)
   Genes: Tsac_2170

12. GTP:oxaloacetate carboxy-lyase (adding GTP;phosphoenolpyruvate-forming) (MNXR55831_i), EC 4.1.1.32
   H(+) + oxaloacetate + GTP <-> CO(2) + GDP(2-) + phosphoenolpyruvate  (intracellular)
   Genes: Tsac_2170

13. pyruvate:ferredoxin 2-oxidoreductase (CoA-acetylating) (MNXR56605_i), EC 1.2.7.-, 1.2.7.1
   H(+) + CO(2) + reduced ferredoxin + acetyl-CoA(4-) <-> CoA + oxidized ferredoxin + pyruvate  (intracellular)
   Genes: Tsac_0628 or Tsac_2347 or Tsac_0046 or Tsac_0915

14. Pyruvate:carbon-dioxide ligase (ADP-forming) (MNXR4112_i), EC 6.4.1.1
   pyruvate + ATP + bicarbonate <-> H(+) + oxaloacetate + ADP + phosphate  (intracellular)
   Genes: Tsac_1885 or Tsac_2164

15. ITP:oxaloacetate carboxy-lyase (adding ITP; phosphoenolpyruvate-forming) (MNXR57656_i), EC 4.1.1.32, 4.1.1.49
   H(+) + CO(2) + phosphoenolpyruvate + IDP <-> ITP(3-) + oxaloacetate  (intracellular)
   Genes: Tsac_2170

16. Isocitrate:NADP+ oxidoreductase (MNXR35657_i), EC 1.1.1.42
   H(+) + oxalatosuccinate(3-) + NADPH <-> NADP(+) + isocitrate(3-)  (intracellular)
   Genes: Tsac_0047

17. isocitrate hydro-lyase (cis-aconitate-forming) (MNXR30609_i), EC 4.2.1.3
   H2O + cis-aconitate(3-) <-> isocitrate(3-)  (intracellular)
   Genes: Tsac_0028

18. (S)-malate hydro-lyase (fumarate-forming) (MNXR2338_i), EC 4.2.1.2
   H2O + fumarate(2-) <-> (S)-malate  (intracellular)
   Genes: Tsac_0631 or Tsac_0632

19. citrate hydro-lyase (cis-aconitate-forming) (MNXR443_i), EC 4.2.1.3, 4.2.1.4
   H2O + cis-aconitate(3-) <-> citrate  (intracellular)
   Genes: Tsac_0028

Genes: Tsac_2347, Tsac_0380, Tsac_0381, Tsac_1064, Tsac_1065, Tsac_1066, Tsac_1067, Tsac_2160, Tsac_2161, Tsac_2162, Tsac_2163, Tsac_2177, Tsac_2178, Tsac_2179, Tsac_2180, Tsac_2170, Tsac_0047, Tsac_0631, Tsac_0632, Tsac_0028, Tsac_0563, Tsac_0570, Tsac_0628, Tsac_0046, Tsac_0915, Tsac_1885, Tsac_2164